Pathway: Porphyrin metabolism - Streptomyces cynarae
KEGG pathway scyn00860
Organism: Streptomyces cynarae (Prokaryotes > Bacteria > Actinomycetota > Streptomyces)
Derived from the reference map by orthology, which does not show that the pathway is active here.
Class: Metabolism > Metabolism of cofactors and vitamins

Porphyrins are a group of chemical compounds with the backbone ring structure consisting of four linked pyrrole units. Metal complexes of porphyrins, as well as those of corrinoids with the one-carbon shorter ring structure, play important biological roles. They include iron-containing heme, magnesium-containing chlorophyll, nickel-containing coenzyme F430 and cobalt-containing cobamide (such as vitamin B12 coenzyme) as shown in this map.

## Siroheme biosynthesis, glutamyl-tRNA => siroheme (module M00846, complete in this genome)
1. L-Glutamyl-tRNA(Glu) => (S)-4-Amino-5-oxopentanoate. L-Glutamyl-tRNA(Glu) + NADPH + H+ <=> (S)-4-Amino-5-oxopentanoate + tRNA(Glu) + NADP+ (R04109, EC 1.2.1.70). Catalysed by glutamyl-tRNA reductase: N8I84_22970.
2. (S)-4-Amino-5-oxopentanoate => 5-Aminolevulinate. 5-Aminolevulinate <=> (S)-4-Amino-5-oxopentanoate (R02272, EC 5.4.3.8). Catalysed by glutamate-1-semialdehyde 2,1-aminomutase: hemL (N8I84_23155), N8I84_34845.
3. 5-Aminolevulinate => Porphobilinogen. 2 5-Aminolevulinate <=> Porphobilinogen + 2 H2O (R00036, EC 4.2.1.24). Catalysed by porphobilinogen synthase: hemB (N8I84_22985).
4. Porphobilinogen => Hydroxymethylbilane. 4 Porphobilinogen + H2O <=> Hydroxymethylbilane + 4 Ammonia (R00084, EC 2.5.1.61). Catalysed by hydroxymethylbilane synthase: hemC (N8I84_22975).
5. Hydroxymethylbilane => Uroporphyrinogen III. Hydroxymethylbilane <=> Uroporphyrinogen III + H2O (R03165, EC 4.2.1.75). Catalysed by uroporphyrinogen-III synthase: N8I84_16225; uroporphyrinogen III methyltransferase / synthase: N8I84_22980.
6. Uroporphyrinogen III => Precorrin 2. 2 S-Adenosyl-L-methionine + Uroporphyrinogen III <=> 2 S-Adenosyl-L-homocysteine + Precorrin 2 (R03194, EC 2.1.1.107). Catalysed by uroporphyrin-III C-methyltransferase / precorrin-2 dehydrogenase / sirohydrochlorin ferrochelatase: cobA (N8I84_08495); uroporphyrinogen III methyltransferase / synthase: N8I84_22980.
7. Precorrin 2 => Sirohydrochlorin. Precorrin 2 + NAD+ <=> Sirohydrochlorin + NADH + H+ (R03947, EC 1.3.1.76). Catalysed by uroporphyrin-III C-methyltransferase / precorrin-2 dehydrogenase / sirohydrochlorin ferrochelatase: cobA.
8. Sirohydrochlorin => Siroheme. Siroheme + 2 H+ <=> Fe2+ + Sirohydrochlorin (R02864, EC 4.99.1.4). Catalysed by uroporphyrin-III C-methyltransferase / precorrin-2 dehydrogenase / sirohydrochlorin ferrochelatase: cobA.

## Cobalamin biosynthesis, anaerobic, uroporphyrinogen III => sirohydrochlorin => cobyrinate a,c-diamide (module M00924, partly present)
1. Uroporphyrinogen III => Precorrin 2. Reaction R03194 (cobA, N8I84_22980), as in step 6 of module M00846.
2. Precorrin 2 => Sirohydrochlorin. Reaction R03947 (cobA), as in step 7 of module M00846.
3. Sirohydrochlorin => Cobalt-sirohydrochlorin. Sirohydrochlorin + Cobalt ion <=> Cobalt-sirohydrochlorin + 2 H+ (R05807, EC 4.99.1.3). Catalysed by sirohydrochlorin cobaltochelatase: N8I84_10315.
4. Cobalt-sirohydrochlorin => Cobalt-factor III. Cobalt-sirohydrochlorin + S-Adenosyl-L-methionine <=> Cobalt-factor III + S-Adenosyl-L-homocysteine (R05808, EC 2.1.1.151). Catalysed by precorrin-2/cobalt-factor-2 C20-methyltransferase: cobI (N8I84_10285).
5. Cobalt-factor III => Cobalt-precorrin 4. Reaction R11580. No gene is listed for this step.
6. Cobalt-precorrin 4 => Cobalt-precorrin 5A. Cobalt-precorrin 4 + S-Adenosyl-L-methionine <=> Cobalt-precorrin 5A + S-Adenosyl-L-homocysteine (R05810, EC 2.1.1.271). Catalysed by precorrin-4/cobalt-precorrin-4 C11-methyltransferase: cobM (N8I84_10295).
7. Cobalt-precorrin 5A => Cobalt-precorrin 5B. Reaction R07772. No gene is listed for this step.
8. Cobalt-precorrin 5B => Cobalt-precorrin 6. Reaction R07773. No gene is listed for this step.
9. Cobalt-precorrin 6 => Cobalt-dihydro-precorrin 6. Cobalt-precorrin 6 + NADH + H+ <=> Cobalt-dihydro-precorrin 6 + NAD+ (R05812, EC 1.3.1.106). Catalysed by precorrin-6A/cobalt-precorrin-6A reductase: N8I84_34560.
10. Cobalt-dihydro-precorrin 6 => Cobalt-precorrin 7. Cobalt-dihydro-precorrin 6 + S-Adenosyl-L-methionine <=> Cobalt-precorrin 7 + S-Adenosyl-L-homocysteine + CO2 (R07774, EC 2.1.1.196). Catalysed by precorrin-6B C5,15-methyltransferase / cobalt-precorrin-6B C5,C15-methyltransferase: cbiE (N8I84_08505), cbiE (N8I84_10300).
11. Cobalt-precorrin 7 => Cobalt-precorrin 8. Cobalt-precorrin 7 + S-Adenosyl-L-methionine <=> Cobalt-precorrin 8 + S-Adenosyl-L-homocysteine (R07775, EC 2.1.1.289). Catalysed by precorrin-6B C5,15-methyltransferase / cobalt-precorrin-6B C5,C15-methyltransferase: cbiE.
12. Cobalt-precorrin 8 <=> Cobyrinate (R05814, EC 5.4.99.60). Catalysed by precorrin-8X/cobalt-precorrin-8 methylmutase: N8I84_10310.
13. Cobyrinate => Cob(II)yrinate a,c diamide. Cobyrinate + 2 L-Glutamine + 2 ATP + 2 H2O <=> Cob(II)yrinate a,c diamide + 2 L-Glutamate + 2 ADP + 2 Orthophosphate (R05815, EC 6.3.5.11). Catalysed by cobyrinic acid a,c-diamide synthase: N8I84_10280.

## Cobalamin biosynthesis, aerobic, uroporphyrinogen III => precorrin 2 => cobyrinate a,c-diamide (module M00925, partly present)
1. Uroporphyrinogen III => Precorrin 2. Reaction R03194 (cobA, N8I84_22980), as in step 6 of module M00846.
2. Precorrin 2 => Precorrin 3A. S-Adenosyl-L-methionine + Precorrin 2 <=> S-Adenosyl-L-homocysteine + Precorrin 3A + H+ (R03948, EC 2.1.1.130). Catalysed by precorrin-2/cobalt-factor-2 C20-methyltransferase: cobI.
3. Precorrin 3A => Precorrin 3B. Reaction R05217. No gene is listed for this step.
4. Precorrin 3B => Precorrin 4. Reaction R05180. No gene is listed for this step.
5. Precorrin 4 => Precorrin 5. S-Adenosyl-L-methionine + Precorrin 4 <=> S-Adenosyl-L-homocysteine + Precorrin 5 (R05181, EC 2.1.1.133). Catalysed by precorrin-4/cobalt-precorrin-4 C11-methyltransferase: cobM.
6. Precorrin 5 => Precorrin 6X. Precorrin 6X + Acetate + S-Adenosyl-L-homocysteine <=> Precorrin 5 + S-Adenosyl-L-methionine + H2O (R05219, EC 2.1.1.152). Catalysed by precorrin-6A synthase: cobF (N8I84_34565).
7. Precorrin 6X => Precorrin 6Y. Precorrin 6Y + NADP+ <=> Precorrin 6X + NADPH + H+ (R05150, EC 1.3.1.54). Catalysed by precorrin-6A/cobalt-precorrin-6A reductase: N8I84_34560.
8. Precorrin 6Y => Precorrin 8X. 2 S-Adenosyl-L-methionine + Precorrin 6Y <=> 2 S-Adenosyl-L-homocysteine + Precorrin 8X + CO2 (R05149, EC 2.1.1.132). Catalysed by precorrin-6B C5,15-methyltransferase / cobalt-precorrin-6B C5,C15-methyltransferase: cbiE.
9. Precorrin 8X <=> Hydrogenobyrinate (R05177, EC 5.4.99.61). Catalysed by precorrin-8X/cobalt-precorrin-8 methylmutase: N8I84_10310.
10. Hydrogenobyrinate => Hydrogenobyrinate a,c diamide. Hydrogenobyrinate + 2 L-Glutamine + 2 ATP + 2 H2O <=> Hydrogenobyrinate a,c diamide + 2 Orthophosphate + 2 L-Glutamate + 2 ADP (R05224, EC 6.3.5.9). Catalysed by cobyrinic acid a,c-diamide synthase: N8I84_10280.
11. Hydrogenobyrinate a,c diamide => Cob(II)yrinate a,c diamide. Hydrogenobyrinate a,c diamide + Cobalt ion + ATP + H2O <=> Cob(II)yrinate a,c diamide + Orthophosphate + ADP + H+ (R05227, EC 6.6.1.2). Catalysed by cobaltochelatase CobN: cobN (N8I84_10265).

## Heme biosynthesis, plants and bacteria, glutamate => heme (module M00121, partly present)
1. L-Glutamate => L-Glutamyl-tRNA(Glu). tRNA(Glu) + L-Glutamate + ATP <=> L-Glutamyl-tRNA(Glu) + Diphosphate + AMP (R05578, EC 6.1.1.17). Catalysed by glutamyl-tRNA synthetase: gltX (N8I84_28060), gltX (N8I84_35205).
2. L-Glutamyl-tRNA(Glu) => (S)-4-Amino-5-oxopentanoate. Reaction R04109 (N8I84_22970), as in step 1 of module M00846.
3. (S)-4-Amino-5-oxopentanoate => 5-Aminolevulinate. Reaction R02272 (hemL, N8I84_34845), as in step 2 of module M00846.
4. 5-Aminolevulinate => Porphobilinogen. Reaction R00036 (hemB), as in step 3 of module M00846.
5. Porphobilinogen => Hydroxymethylbilane. Reaction R00084 (hemC), as in step 4 of module M00846.
6. Hydroxymethylbilane => Uroporphyrinogen III. Reaction R03165 (N8I84_16225, N8I84_22980), as in step 5 of module M00846.
7. Uroporphyrinogen III => Coproporphyrinogen III. Uroporphyrinogen III <=> Coproporphyrinogen III + 4 CO2 (R03197, EC 4.1.1.37). Catalysed by uroporphyrinogen decarboxylase: hemE (N8I84_30290).
8. Coproporphyrinogen III => Protoporphyrinogen IX. Reaction R03220 or R06895. No gene is listed for this step.
9. Protoporphyrinogen IX => Protoporphyrin. Protoporphyrinogen IX + 3 Oxygen <=> Protoporphyrin + 3 Hydrogen peroxide (R03222, EC 1.3.3.4). Catalysed by protoporphyrinogen/coproporphyrinogen III oxidase: hemG (N8I84_30320).
10. Protoporphyrin => Heme. Reaction R00310. No gene is listed for this step.

## Heme biosynthesis, bacteria, glutamyl-tRNA => coproporphyrin III => heme (module M00926, partly present)
1. L-Glutamyl-tRNA(Glu) => (S)-4-Amino-5-oxopentanoate. Reaction R04109 (N8I84_22970), as in step 1 of module M00846.
2. (S)-4-Amino-5-oxopentanoate => 5-Aminolevulinate. Reaction R02272 (hemL, N8I84_34845), as in step 2 of module M00846.
3. 5-Aminolevulinate => Porphobilinogen. Reaction R00036 (hemB), as in step 3 of module M00846.
4. Porphobilinogen => Hydroxymethylbilane. Reaction R00084 (hemC), as in step 4 of module M00846.
5. Hydroxymethylbilane => Uroporphyrinogen III. Reaction R03165 (N8I84_16225, N8I84_22980), as in step 5 of module M00846.
6. Uroporphyrinogen III => Coproporphyrinogen III. Reaction R03197 (hemE), as in step 7 of module M00121.
7. Coproporphyrinogen III => Coproporphyrin III. Coproporphyrinogen III + 3 Oxygen <=> Coproporphyrin III + 3 Hydrogen peroxide (R04178, EC 1.3.3.15). Catalysed by protoporphyrinogen/coproporphyrinogen III oxidase: hemG.
8. Coproporphyrin III => Fe-coproporphyrin III. Reaction R11329. No gene is listed for this step.
9. Fe-coproporphyrin III => Heme. Fe-coproporphyrin III + 2 Hydrogen peroxide <=> Heme + 2 CO2 + 4 H2O (R11522, EC 1.3.98.5). Catalysed by hydrogen peroxide-dependent heme synthase: N8I84_30325.

## Cobalamin biosynthesis, cobyrinate a,c-diamide => cobalamin (module M00122, partly present)
1. Cob(II)yrinate a,c diamide => Adenosyl cobyrinate a,c diamide. 2 ATP + 2 Cob(II)yrinate a,c diamide + [Reduced NADPH---hemoprotein reductase] <=> 2 Triphosphate + 2 Adenosyl cobyrinate a,c diamide + [Oxidized NADPH---hemoprotein reductase] (R12184, EC 2.5.1.17). Catalysed by cob(I)alamin adenosyltransferase: N8I84_27215; cob(I)alamin adenosyltransferase: cobO (N8I84_10275).
2. Adenosyl cobyrinate a,c diamide => Adenosyl cobyrinate hexaamide. Adenosyl cobyrinate a,c diamide + 4 L-Glutamine + 4 ATP + 4 H2O <=> Adenosyl cobyrinate hexaamide + 4 L-Glutamate + 4 Orthophosphate + 4 ADP (R05225, EC 6.3.5.10). Catalysed by adenosylcobyric acid synthase: N8I84_10260.
3. Adenosyl cobyrinate hexaamide => Adenosyl cobinamide. ATP + Adenosyl cobyrinate hexaamide + (R)-1-Aminopropan-2-ol <=> ADP + Orthophosphate + Adenosyl cobinamide (R07302, EC 6.3.1.10). Catalysed by adenosylcobinamide-phosphate synthase: N8I84_10255.
4. Adenosyl cobinamide => Adenosyl cobinamide phosphate. Reaction R05221 or R06558. No gene is listed for this step.
Alternative to steps 3-4: Adenosyl cobyrinate hexaamide => Adenosyl cobinamide phosphate. Adenosyl cobyrinate hexaamide + D-1-Aminopropan-2-ol O-phosphate + ATP <=> Adenosyl cobinamide phosphate + ADP + Orthophosphate (R06529, EC 6.3.1.10). Catalysed by adenosylcobinamide-phosphate synthase: N8I84_10255.
5. Adenosyl cobinamide phosphate => Adenosine-GDP-cobinamide. Reaction R05222. No gene is listed for this step.
6. New starting compound: Dimethylbenzimidazole => N1-(5-Phospho-alpha-D-ribosyl)-5,6-dimethylbenzimidazole. Nicotinate D-ribonucleotide + Dimethylbenzimidazole <=> Nicotinate + N1-(5-Phospho-alpha-D-ribosyl)-5,6-dimethylbenzimidazole + H+ (R04148, EC 2.4.2.21). Catalysed by nicotinate-nucleotide--dimethylbenzimidazole phosphoribosyltransferase: cobT (N8I84_12070).
7. N1-(5-Phospho-alpha-D-ribosyl)-5,6-dimethylbenzimidazole => alpha-Ribazole. N1-(5-Phospho-alpha-D-ribosyl)-5,6-dimethylbenzimidazole + H2O <=> alpha-Ribazole + Orthophosphate (R04594, EC 3.1.3.73). Catalysed by ribonuclease H / adenosylcobalamin/alpha-ribazole phosphatase: N8I84_12790.
8. Adenosine-GDP-cobinamide + alpha-Ribazole => Cobamide coenzyme. Reaction R05223. No gene is listed for this step.

## Further reactions
Cob(I)yrinate a,c diamide => Adenosyl cobyrinate a,c diamide. Cob(I)yrinate a,c diamide + ATP <=> Adenosyl cobyrinate a,c diamide + Triphosphate (R05220, EC 2.5.1.17). Catalysed by cob(I)alamin adenosyltransferase: N8I84_27215; cob(I)alamin adenosyltransferase: cobO.
Uroporphyrinogen I => Coproporphyrinogen I. Uroporphyrinogen I <=> Coproporphyrinogen I + 4 CO2 (R04972, EC 4.1.1.37). Catalysed by uroporphyrinogen decarboxylase: hemE.
Fe2+ => Fe3+. Oxygen + 4 Fe2+ + 4 H+ <=> 4 Fe3+ + 2 H2O (R00078, EC 1.16.3.1). Catalysed by bacterioferritin: bfr (N8I84_11790).
Biliverdin => Bilirubin. Bilirubin + Oxidised coenzyme F420-(gamma-Glu)n <=> Biliverdin + Reduced coenzyme F420-(gamma-Glu)n (R12481, EC 1.3.98.-). Catalysed by F420H(2)-dependent biliverdin reductase: N8I84_21770.
Heme => Heme O. Heme + H2O + trans,trans-Farnesyl diphosphate <=> Heme O + Diphosphate (R07411, EC 2.5.1.141). Catalysed by heme o synthase: N8I84_10725.
Heme O => Heme A. Heme O + H2O + 2 Acceptor <=> Heme A + 2 Reduced acceptor (R07412, EC 1.17.99.9). Catalysed by heme a synthase: N8I84_10710.
Heme => Biliverdin + Fe2+. Heme + 6 Reduced ferredoxin + 3 Oxygen + 6 H+ <=> Biliverdin + Fe2+ + CO + 6 Oxidized ferredoxin + 3 H2O (R11579, EC 1.14.15.20). Catalysed by heme oxygenase (biliverdin-producing, ferredoxin): N8I84_12500.
Cob(I)alamin => Cobamide coenzyme. ATP + Cob(I)alamin <=> Triphosphate + Cobamide coenzyme (R01492, EC 2.5.1.17). Catalysed by cob(I)alamin adenosyltransferase: N8I84_27215; cob(I)alamin adenosyltransferase: cobO.
Cobinamide => Adenosyl cobinamide. ATP + Cobinamide <=> Triphosphate + Adenosyl cobinamide (R07268, EC 2.5.1.17). Catalysed by cob(I)alamin adenosyltransferase: N8I84_27215; cob(I)alamin adenosyltransferase: cobO.

## Compounds on the reference map, across all species
L-Glutamate; Heme; Glycine; L-Threonine; Cobamide coenzyme; 5-Aminolevulinate; Bilirubin; Biliverdin; Cytochrome c; Cob(II)alamin; Siroheme; Cob(I)alamin; Porphobilinogen; Aquacob(III)alamin; Hydroxymethylbilane; Uroporphyrinogen III; Protoporphyrinogen IX; Hemoglobin; Chlorophyllide; Protoporphyrin; Precorrin 2; Uroporphyrin III; 4,5-Dioxopentanoate; Cyanocobalamin; Protochlorophyllide; L-Glutamyl-tRNA(Glu); Transferrin[Fe(II)]2; Dimethylbenzimidazole; Transferrin[Fe(III)]2; (R)-1-Aminopropan-2-ol; Coproporphyrinogen III; Aminoimidazole ribotide; Magnesium protoporphyrin; (S)-4-Amino-5-oxopentanoate; D-1-Aminopropan-2-ol O-phosphate; Magnesium protoporphyrin monomethyl ester; N1-(5-Phospho-alpha-D-ribosyl)-5,6-dimethylbenzimidazole; Chlorophyll a; Chlorophyll b; Uroporphyrinogen I; Uroporphyrin I; Coproporphyrinogen I; Coproporphyrin I; Coproporphyrin III; Precorrin 3A; Cobyrinate; Cobinamide; alpha-Ribazole; Coenzyme F430; Sirohydrochlorin; Apoferritin; Apotransferrin; Oxyhemoglobin; Myoglobin; Cytochrome a; Catalase; Peroxidase; (3Z)-Phycocyanobilin; Bilirubin beta-diglucuronide; L-Urobilinogen; I-Urobilinogen; D-Urobilinogen; L-Urobilin; Urobilin; D-Urobilin; Pheophytin a; Bacteriopheophytin; (3Z)-Phycoerythrobilin; (3Z)-Phytochromobilin; Precorrin 6Y; Precorrin 6X; Hydrogenobyrinate; Precorrin 3B; Precorrin 4; Precorrin 8X; Precorrin 5; Hydrogenobyrinate a,c diamide; Cob(II)yrinate a,c diamide; Cob(I)yrinate a,c diamide; Adenosyl cobyrinate a,c diamide; Adenosyl cobyrinate hexaamide; Adenosyl cobinamide; Adenosyl cobinamide phosphate; Adenosine-GDP-cobinamide; Bacteriochlorophyll a; Bacteriochlorophyll b; Cobalt-sirohydrochlorin; Cobalt-precorrin 4; Cobalt-precorrin 6; Cobalt-dihydro-precorrin 6; Cobalt-precorrin 8; 15,16-Dihydrobiliverdin; 13(1)-Hydroxy-magnesium-protoporphyrin IX 13-monomethyl ester; 13(1)-Oxo-magnesium-protoporphyrin IX 13-monomethyl ester; Divinylprotochlorophyllide; Divinyl chlorophyllide a; Divinylchlorophyll a; Zn-Bacteriochlorophyll a; L-Threonine O-3-phosphate; Fe2+; Fe3+; Heme A; Heme O; Cobalt-precorrin 5A; Cobalt-precorrin 5B; Cobalt-precorrin 7; 7(1)-Hydroxychlorophyllide a; Chlorophyllide b; Cobalt-factor III; Pheophorbide a; Red chlorophyll catabolite; Pyropheophorbide a; Primary fluorescent chlorophyll catabolite; 7(1)-Hydroxychlorophyll a; 3-Vinylbacteriochlorophyllide a; 3-Hydroxyethylbacteriochlorophyllide a; 3-Hydroxyethylchlorophyllide a; Bacteriochlorophyllide a; Bacteriochlorophyllide b; 8-Ethyl-12-methyl-3-vinylbacteriochlorophyllide d; Bacteriochlorophyllide d; Bacteriochlorophyllide c; Bacteriochlorophyll d; Bacteriochlorophyll c; Ferritin; 5-Oxo-delta-bilirubin; Geranylgeranyl bacteriochlorophyllide a; Fe-coproporphyrin III; 8,12-Diethyl-3-vinylbacteriochlorophyllide d; 12-Ethyl-8-propyl-3-vinylbacteriochlorophyllide d; 12-Ethyl-8-isobutyl-3-vinylbacteriochlorophyllide d; 8-Ethyl-12-methylbacteriochlorophyllide d; 8,12-Diethylbacteriochlorophyllide d; 12-Ethyl-8-propylbacteriochlorophyllide d; 12-Ethyl-8-isobutylbacteriochlorophyllide d; Geranylgeranyl bacteriochlorophyllide b; Nickel-sirohydrochlorin; Nickel-sirohydrochlorin a,c-diamide; 15,17(3)-Seco-F430-17(3)-acid; Bacteriochlorophyllide e; Biliverdin-IX-delta; Biliverdin-IX-beta; 5-Hydroxybenzimidazole; 12,18-Didecarboxysiroheme; Dihydro-heme d1; Heme d1; 5-Methoxybenzimidazole; 5-Methoxy-6-methylbenzimidazole

## Modules complete in this genome
Siroheme biosynthesis, glutamyl-tRNA => siroheme (M00846)

## Related pathways
Purine metabolism; Alanine, aspartate and glutamate metabolism; Glycine, serine and threonine metabolism; Riboflavin metabolism
